Organism: Bradyrhizobium sacchari. Proteins placed by automatic annotation (unreviewed entries).

Sub-pathway: L-homocysteine from S-adenosyl-L-homocysteine
Step 1 of 1: adenosylhomocysteinase (EC 3.13.2.1). Genes: ahcY (FBZ95_106100, A0A560JMR2)
  S-adenosyl-L-homocysteine + H2O = L-homocysteine + adenosine [RHEA:21708]

Pathway: L-homocysteine biosynthesis (amino-acid biosynthesis) in Bradyrhizobium sacchari.
